Organism: Aspergillus aculeatus ATCC 16872. Proteins placed by automatic annotation (unreviewed entries).

Other members. Genes: ASPACDRAFT_36871 (A0A1L9WFS9), ASPACDRAFT_47148 (A0A1L9WJQ6), ASPACDRAFT_81046 (A0A1L9WL11), ASPACDRAFT_1858413 (A0A1L9WNG1), ASPACDRAFT_1855922 (A0A1L9WW27), ASPACDRAFT_51808 (A0A1L9WXT7), ASPACDRAFT_1864184 (A0A1L9X2P1), ASPACDRAFT_50312 (A0A1L9X3R0)

Pathway: cellulose degradation (glycan metabolism) in Aspergillus aculeatus ATCC 16872.
